UMP biosynthesis via salvage pathway in Amycolatopsis alba DSM 44262

Class: Pyrimidine metabolism. Proteins placed by automatic annotation (unreviewed entries).

Sub-pathway: UMP from uracil
Step 1 of 1: uracil phosphoribosyltransferase (EC 2.4.2.9). Genes: upp (CFP75_17530, A0A229RT52)
  UMP + diphosphate = 5-phospho-alpha-D-ribose 1-diphosphate + uracil [RHEA:13017]
